RNA processing > mRNA silencing > miRNA pathway > AGO1-regulatory protein (SQN)
Aegilops tauschii, MapMan bin assignment (PLAZA 5.0)

Identifier: 16.9.2.8
Parent bin: RNA processing > mRNA silencing > miRNA pathway

Genes assigned to this bin (2):
- AET6Gv20774000
- AET7Gv20456500
